Riboflavin/FAD biosynthesis in Thermoplasma volcanium GSS1

Genome GCF_000011185.1 (Thermoplasmatota); 3 of 12 orthologous groups present.

- ribA, GTP cyclohydrolase II (COG0807; EC 3.5.4.25): TVG_RS03015 (WP_010916833.1, 195 aa)
- RifK, Archaeal riboflavin kinase (COG1339; EC 2.7.1.161): TVG_RS02720 (WP_010916777.1, 220 aa)
- RibL, FAD synthase (COG0615; EC 2.7.7.2): TVG_RS06515 (WP_010917473.1, 142 aa)
Not found in this genome: gch3 (COG2429), ArfB (COG1402), RibD1 (COG0117), RibD2 (COG1985), RibB (COG0108), RibE (COG0054), RibC (COG0307), RibCA (COG1731), RibF1 (COG0196)
